Organism: Paraplanobispora takensis. Proteins placed by automatic annotation (unreviewed entries).

Member: acyl phosphate:glycerol-3-phosphate acyltransferase (EC 2.3.1.275). Genes: plsY (Pta02_13330, A0A8J3SVZ9)
  an acyl phosphate + sn-glycerol 3-phosphate = a 1-acyl-sn-glycero-3-phosphate + phosphate [RHEA:34075]
Member: phosphate acyltransferase (EC 2.3.1.274). Genes: plsX_1 (Pta02_13310, A0A8J3SSB2), plsX_2 (Pta02_78010, A0A8J3T805)
  a fatty acyl-[ACP] + phosphate = an acyl phosphate + holo-[ACP] [RHEA:42292]
Other members. Genes: Pta02_54160 (A0A8J3T351), pgsA (Pta02_06800, A0A8J3WT75)

Pathway: phospholipid metabolism (lipid metabolism) in Paraplanobispora takensis.
